Vesicle trafficking > post-Golgi trafficking > target membrane fusion > regulation > regulatory ATPase (NSF/SEC18)
Sequoiadendron giganteum, MapMan bin assignment (PLAZA 5.0)

Identifier: 22.3.5.2.4
Parent bin: Vesicle trafficking > post-Golgi trafficking > target membrane fusion > regulation

Genes assigned to this bin (2):
- SEGI_01188
- SEGI_12329
